# DNA damage response > DNA repair polymerase activities > DNA polymerase zeta heterodimer > catalytic subunit REV3

Organism: Setaria italica
Source: MapMan bin assignment (PLAZA 5.0)

Genes assigned to this bin (1):
- Seita.2G425000

Identifier: 14.2.6.1
Parent bin: DNA damage response > DNA repair polymerase activities > DNA polymerase zeta heterodimer
